Predicted complex SLC6A1-TMEM242
Organism: Homo sapiens
Complex Portal accession: CPX-24673

Components:
SLC6A1 (Sodium- and chloride-dependent GABA transporter 1, UniProt P30531)
TMEM242 (Transmembrane protein 242, UniProt Q9NWH2)

hu.MAP: huMAP3_04108.1
Evidence: machine learning method evidence used in automatic assertion (ECO:0008004)